Amino acid metabolism > biosynthesis > glutamate family > glutamate-derived amino acids > ornithine > N-acetylglutamate-5-phosphate reductase
Setaria viridis, MapMan bin assignment (PLAZA 5.0)

Identifier: 4.1.1.1.1.3
Parent bin: Amino acid metabolism > biosynthesis > glutamate family > glutamate-derived amino acids > ornithine

Genes assigned to this bin (1):
- LOC117839750 (probable N-acetyl-gamma-glutamyl-phosphate reductase, chloroplastic)
